# Atrazine degradation - Dickeya solani IPO 2222
KEGG pathway dso00791
Organism: Dickeya solani IPO 2222 (Prokaryotes > Bacteria > Enterobacteria > Dickeya)
Projected from a reference pathway through KEGG orthologs, so not all of it need apply to this organism.
Class: Metabolism > Xenobiotics biodegradation and metabolism

Reactions
- Urea => Urea-1-carboxylate. ATP + Urea + HCO3- <=> ADP + Orthophosphate + Urea-1-carboxylate (R00774, EC 6.3.4.6). Catalysed by urea/guanidine carboxylase: A4U42_09390, A4U42_20020.
- Urea-1-carboxylate => CO2. Urea-1-carboxylate + H2O <=> 2 CO2 + 2 Ammonia (R00005, EC 3.5.1.54). Catalysed by allophanate hydrolase: A4U42_20025.
- ATP + Guanidine + HCO3- <=> ADP + Orthophosphate + Carboxyguanidine (R13626, EC 6.3.4.26). Catalysed by urea/guanidine carboxylase: A4U42_09390, A4U42_20020.
